Mapoly0175s0015 targets
Marchantia polymorpha, PlantRegMap

Family: NAC
Method: promoter scan with the factor's binding motif, no further support

Genes with the motif in their promoter (180):
Mapoly0001s0004, Mapoly0001s0023, Mapoly0001s0173, Mapoly0001s0325, Mapoly0001s0326, Mapoly0001s0405, Mapoly0002s0010, Mapoly0002s0056, Mapoly0002s0207, Mapoly0002s0223, Mapoly0002s0301, Mapoly0003s0070, Mapoly0003s0103, Mapoly0003s0300, Mapoly0004s0160, Mapoly0005s0008, Mapoly0005s0070, Mapoly0005s0083, Mapoly0005s0102, Mapoly0005s0134, Mapoly0006s0089, Mapoly0006s0238, Mapoly0007s0043, Mapoly0007s0053, Mapoly0007s0158,
Mapoly0010s0104, Mapoly0011s0133, Mapoly0011s0144, Mapoly0011s0145, Mapoly0012s0034, Mapoly0012s0114, Mapoly0012s0172, Mapoly0013s0064, Mapoly0013s0109, Mapoly0014s0077, Mapoly0015s0010, Mapoly0015s0021, Mapoly0015s0052, Mapoly0016s0121, Mapoly0016s0171, Mapoly0016s0189, Mapoly0016s0200, Mapoly0019s0025, Mapoly0019s0114, Mapoly0020s0047, Mapoly0022s0138, Mapoly0022s0180, Mapoly0023s0061, Mapoly0023s0165, Mapoly0024s0064,
Mapoly0024s0126, Mapoly0025s0082, Mapoly0025s0087, Mapoly0025s0089, Mapoly0025s0108, Mapoly0026s0079, Mapoly0026s0122, Mapoly0027s0095, Mapoly0031s0092, Mapoly0031s0093, Mapoly0033s0034, Mapoly0033s0135, Mapoly0033s0136, Mapoly0033s0153, Mapoly0034s0075, Mapoly0035s0051, Mapoly0035s0065, Mapoly0035s0103, Mapoly0035s0104, Mapoly0036s0027, Mapoly0036s0097, Mapoly0036s0135, Mapoly0036s0152, Mapoly0037s0026, Mapoly0037s0127,
Mapoly0038s0092, Mapoly0038s0093, Mapoly0038s0094, Mapoly0039s0004, Mapoly0041s0037, Mapoly0041s0087, Mapoly0041s0133, Mapoly0042s0026, Mapoly0043s0002, Mapoly0043s0083, Mapoly0044s0031, Mapoly0044s0097, Mapoly0045s0011, Mapoly0045s0059, Mapoly0045s0102, Mapoly0046s0011, Mapoly0047s0111, Mapoly0051s0085, Mapoly0051s0086, Mapoly0051s0089, Mapoly0052s0082, Mapoly0054s0094, Mapoly0054s0102, Mapoly0055s0061, Mapoly0057s0057,
Mapoly0058s0028, Mapoly0061s0139, Mapoly0061s0140, Mapoly0063s0052, Mapoly0063s0060, Mapoly0063s0077, Mapoly0064s0085, Mapoly0065s0035, Mapoly0065s0048, Mapoly0065s0083, Mapoly0067s0054, Mapoly0068s0083, Mapoly0068s0090, Mapoly0069s0094, Mapoly0072s0050, Mapoly0072s0053, Mapoly0072s0070, Mapoly0073s0045, Mapoly0074s0081, Mapoly0075s0013, Mapoly0077s0010, Mapoly0080s0040, Mapoly0080s0044, Mapoly0081s0061, Mapoly0082s0032,
Mapoly0082s0091, Mapoly0083s0048, Mapoly0083s0074, Mapoly0084s0019, Mapoly0084s0020, Mapoly0086s0002, Mapoly0089s0056, Mapoly0090s0006, Mapoly0090s0014, Mapoly0090s0015, Mapoly0090s0076, Mapoly0090s0079, Mapoly0092s0043, Mapoly0093s0020, Mapoly0093s0036, Mapoly0093s0039, Mapoly0093s0068, Mapoly0095s0068, Mapoly0099s0023, Mapoly0103s0027, Mapoly0103s0028, Mapoly0103s0054, Mapoly0104s0037, Mapoly0106s0026, Mapoly0109s0029,
Mapoly0109s0060, Mapoly0110s0029, Mapoly0111s0007, Mapoly0113s0054, Mapoly0115s0065, Mapoly0117s0010, Mapoly0120s0023, Mapoly0121s0039, Mapoly0124s0031, Mapoly0127s0041, Mapoly0127s0044, Mapoly0138s0023, Mapoly0144s0024, Mapoly0145s0026, Mapoly0149s0023, Mapoly0152s0034, Mapoly0154s0041, Mapoly0161s0005, Mapoly0168s0013, Mapoly0179s0001, Mapoly0180s0015, Mapoly0184s0004, Mapoly0184s0020, Mapoly0187s0018, Mapoly0188s0019,
Mapoly0195s0002, Mapoly0226s0007, Mapoly0803s0001, Mapoly1171s0001, Mapoly2364s0001
